Pathway: Fructose and mannose metabolism - Exiguobacterium aurantiacum
KEGG pathway eaur00051
Organism: Exiguobacterium aurantiacum (Prokaryotes > Bacteria > Bacilli > Exiguobacterium)
Genes are placed on KEGG's reference pathway by orthology. The organism may not use every step.
Class: Metabolism > Carbohydrate metabolism

## Reactions
D-Fructose => D-Fructose 6-phosphate. ATP + D-Fructose <=> ADP + D-Fructose 6-phosphate (R00760, EC 2.7.1.4). Catalysed by fructokinase: NMQ00_08240.
D-Fructose 6-phosphate => D-Fructose 1,6-bisphosphate. ATP + D-Fructose 6-phosphate <=> ADP + D-Fructose 1,6-bisphosphate (R00756, EC 2.7.1.11). Catalysed by 6-phosphofructokinase 1: pfkA (NMQ00_05815).
D-Fructose 1,6-bisphosphate => D-Fructose 6-phosphate. D-Fructose 1,6-bisphosphate + H2O <=> D-Fructose 6-phosphate + Orthophosphate (R00762, EC 3.1.3.11). Catalysed by fructose-1,6-bisphosphatase II: glpX (NMQ00_02235), glpX (NMQ00_05240).
D-Glyceraldehyde 3-phosphate <=> Glycerone phosphate (R01015, EC 5.3.1.1). Catalysed by triosephosphate isomerase (TIM): tpiA (NMQ00_04885).
D-Fructose 1-phosphate => D-Fructose 1,6-bisphosphate. ATP + D-Fructose 1-phosphate <=> ADP + D-Fructose 1,6-bisphosphate (R13203, EC 2.7.1.56). Catalysed by 1-phosphofructokinase: pfkB (NMQ00_08400).
D-Fructose => D-Fructose 1-phosphate. Protein N(pi)-phospho-L-histidine + D-Fructose <=> Protein histidine + D-Fructose 1-phosphate (R03232, EC 2.7.1.202). Catalysed by fructose PTS system EIIBC or EIIC component: NMQ00_08395.
alpha-D-Glucose <=> D-Fructose (R00878, EC 5.3.1.5). Catalysed by xylose isomerase: xylA (NMQ00_04330).
D-Allose 6-phosphate <=> D-Allulose 6-phosphate (R09030, EC 5.3.1.6). Catalysed by ribose 5-phosphate isomerase B: rpiB (NMQ00_02300).
D-Mannitol 1-phosphate <=> D-Fructose 6-phosphate. D-Mannitol 1-phosphate + NAD+ <=> D-Fructose 6-phosphate + NADH + H+ (R00758, EC 1.1.1.17). Catalysed by mannitol-1-phosphate 5-dehydrogenase: NMQ00_13325.
Mannitol => D-Mannitol 1-phosphate. Protein N(pi)-phospho-L-histidine + Mannitol <=> Protein histidine + D-Mannitol 1-phosphate (R02704, EC 2.7.1.197). Catalysed by mannitol PTS system EIIA component: NMQ00_13330; mannitol PTS system EIICBA or EIICB component: NMQ00_13335.
